Organism: Beta vulgaris subsp. vulgaris
Source: SugarbeetCyc enzyme list, placed on PMN pathways by enzyme name (computationally predicted pathway/genome database)

Steps:
1. GMP + H2O => guanosine + phosphate (EC 3.1.3.5)
   no enzyme is linked to this step in the database
2. H+ + H2O + guanosine => ammonium + xanthosine (EC 3.5.4.15)
   no enzyme is linked to this step in the database
3. xanthosine + H2O => D-ribofuranose + xanthine (EC 3.2.2.1)
   no enzyme is linked to this step in the database
4. xanthine + NAD+ + H2O <=> urate + NADH + H+ (EC 1.17.1.4)
   enzyme: xanthine:NAD+ oxidoreductase, encoded by BV4_072500_MHCR, BV4_073560_YEGI, BV_014400_KTYZ, BV_026610_NPGH

Genes (4): BV4_072500_MHCR, BV4_073560_YEGI, BV_014400_KTYZ, BV_026610_NPGH

This is the pathway guanosine nucleotides degradation I

Identifier: PWY-6607
Pathway class: Guanosine Nucleotide Degradation
Part of: superpathway of guanosine nucleotides degradation (plants)
Evidence in the reference record: computational

Summary (from the reference record of this pathway):
General Background The distinction between nucleoside degradation and salvage is not always straight forward. A general rule is that degradation pathways start with the nucleotide forms and convert them to simpler forms, eventually leading to complete mineralization, while salvage pathways start with either the nucleoside or the free base form, and convert those to the nucleotide forms. Nucleotide recycling is achieved by a combination of both types - a nucleotide is partially degraded via a degradation pathway, but the products are shuttled into a salvage pathway rather then towrds complete mineralization. About This Pathway In most plants, purine nucleotides are completely degraded to CO2 and ammonia via the ureides S-allantoin and allantoate. This degradation proceeds via the intermediates xanthine and urate. The initial step of GMP degradation in this pathway is the conversion of GMP to guanosine, which is degraded to xanthine via xanthosine. A different route from guanosine to xanthine is described in pathway guanosine nucleotides degradation II. Studies in tea leaves and cultured Catharanthus roseus cells showed that guanosine deaminase activity was much higher than that of guanine deaminase, indicating that degradation of GMP via the pathway depicted here is likely to be the major route in this plant. However, the guanosine deaminase enzymatic activity has not been reported from other sources. Regardless of the exact steps leading to its formation, xanthine is converted to urate by xanthine dehydrogenase [PMID 14726515], and the latter is converted to S-allantoin as described in urate degradation to allantoin.
